Organism: Nakamurella flava. Proteins placed by automatic annotation (unreviewed entries).

Sub-pathway: L-threonine from L-aspartate
Step 1 of 5: aspartate kinase (EC 2.7.2.4). Genes: FDO65_12660 (A0A4U6QEJ8)
  L-aspartate + ATP = 4-phospho-L-aspartate + ADP [RHEA:23776]
Step 2 of 5: aspartate-semialdehyde dehydrogenase (EC 1.2.1.11). Genes: asd (FDO65_12665, A0A4U6QDX2)
  L-aspartate 4-semialdehyde + phosphate + NADP(+) = 4-phospho-L-aspartate + NADPH + H(+) [RHEA:24284]
Step 3 of 5: homoserine dehydrogenase (EC 1.1.1.3). Genes: FDO65_05440 (A0A4U6QLC2)
  L-homoserine + NAD(+) = L-aspartate 4-semialdehyde + NADH + H(+) [RHEA:15757]
  L-homoserine + NADP(+) = L-aspartate 4-semialdehyde + NADPH + H(+) [RHEA:15761]
Step 4 of 5: homoserine kinase (EC 2.7.1.39). Genes: thrB (FDO65_05430, A0A4U6QLT0)
  L-homoserine + ATP = O-phospho-L-homoserine + ADP + H(+) [RHEA:13985]
Step 5 of 5: threonine synthase (EC 4.2.3.1). Genes: FDO65_05435 (A0A4U6QP16)
  O-phospho-L-homoserine + H2O = L-threonine + phosphate [RHEA:10840]

Pathway: L-threonine biosynthesis (amino-acid biosynthesis) in Nakamurella flava.
